Urea cycle in Sedimentitalea nanhaiensis

Class: Nitrogen metabolism. Proteins placed by automatic annotation (unreviewed entries).

Sub-pathway: L-ornithine and urea from L-arginine
Step 1 of 1: arginase (EC 3.5.3.1). Genes: SAMN05216236_104235 (A0A1I6ZPN1)
  L-arginine + H2O = urea + L-ornithine [RHEA:20569]
